Chorismate biosynthesis

Organism: Helianthus annuus
Source: Plant Reactome R-HAN-1119430; GO: chorismate biosynthetic process (GO:0009423)

Inferred computationally, by protein orthology, from the curated rice pathway; names of forms and residue numbers follow that pathway's proteins.

Parent pathway: Amino acid biosynthesis

Steps, following the curated links (steps without a link are placed after those that make their inputs):

Step 1: 2-dehydro-3-deoxyphosphoheptonate aldolase
Reaction: D-erythrose-4-phosphate + H2O + PEP => 3-deoxy-D-arabino-heptulosonate-7-phosphate + Pi
Takes place in: plastid stroma
Catalyst: 3-deoxy-7-phosphoheptulonate synthase, 3-deoxy-7-phosphoheptulonate synthase activity (EC 2.5.1.54)
Where:
  PEP = phosphonatoenolpyruvate
  3-deoxy-D-arabino-heptulosonate-7-phosphate = 7-phospho-2-dehydro-3-deoxy-D-arabino-heptonic acid
  3-deoxy-7-phosphoheptulonate synthase = any of Homologues of phospho-2-dehydro-3-deoxyheptonate aldolase (LOC_OS03G27230.1), Homologues of phospho-2-dehydro-3-deoxyheptonate aldolase (LOC_OS08G37790.1)
  Homologues of phospho-2-dehydro-3-deoxyheptonate aldolase (LOC_OS03G27230.1) = any of LOC110941290, HanXRQr2_Chr05g0215331, LOC110919696, LOC110883802, HanXRQr2_Chr05g0215361, LOC110942378, HanXRQr2_Chr09g0397371
  Homologues of phospho-2-dehydro-3-deoxyheptonate aldolase (LOC_OS08G37790.1) = any of LOC110915883, LOC110909005
Next: step 2

Step 2: 3-dehydroquinate synthase
Reaction: 3-deoxy-D-arabino-heptulosonate-7-phosphate => 3DHQ + Pi
Takes place in: plastid stroma
Catalyst: LOC110900223, 3-dehydroquinate synthase activity (EC 4.2.3.4)
Where:
  3DHQ = 3-dehydroquinate
Next: step 3

Step 3: 3-dehydroquinate dehydratase
Reaction: 3DHQ => 3-dehydro-shikimate + H2O
Takes place in: plastid stroma
Catalyst: Homologues of bifunctional 3-dehydroquinate dehydratase/shikimate dehydrogenase,chloroplast precursor (LOC_OS01G27750.1), 3-dehydroquinate dehydratase activity (EC 4.2.1.10)
Where:
  3-dehydro-shikimate = 3-dehydroshikimic acid
  Homologues of bifunctional 3-dehydroquinate dehydratase/shikimate dehydrogenase,chloroplast precursor (LOC_OS01G27750.1) = any of LOC110929908, LOC110899213, LOC110899212
Next: step 4

Step 4: Shikimate 5-dehydrogenase
Reaction: 3-dehydro-shikimate + NADPH => SKM + NADP+
Takes place in: plastid stroma
Catalyst: Homologues of bifunctional 3-dehydroquinate dehydratase/shikimate dehydrogenase,chloroplast precursor (LOC_OS01G27750.1), shikimate 3-dehydrogenase (NADP+) activity (EC 1.1.1.25)
Where:
  SKM = shikimic acid
Next: step 5

Step 5: shikimate-kinase
Reaction: SKM + ATP => SKMP + ADP
Takes place in: plastid stroma
Catalyst: Shikimate kinase, shikimate kinase activity (EC 2.7.1.71)
Where:
  SKMP = 3-phosphoshikimic acid
  Shikimate kinase = any of Homologues of shikimate kinase (LOC_OS04G54800.1), Homologues of expressed protein//shikimate kinase (LOC_OS02G46220.1), HanXRQr2_Chr14g0655331, LOC110935793
  Homologues of shikimate kinase (LOC_OS04G54800.1) = any of LOC110911488, LOC110867902
  Homologues of expressed protein//shikimate kinase (LOC_OS02G46220.1) = any of LOC110921693, LOC110864525, LOC110930518

Step 6: Chorismate synthase
Reaction: 5-enolpyruvyl-shikimate-3-phosphate + Pi => CRSM
Takes place in: plastid stroma
Catalyst: Homologues of chorismate synthase 2 (LOC_OS03G14990.1), chorismate synthase activity (EC 4.2.3.5)
Where:
  5-enolpyruvyl-shikimate-3-phosphate = 5-O-(1-carboxyvinyl)-3-phosphoshikimic acid
  CRSM = chorismic acid
  Homologues of chorismate synthase 2 (LOC_OS03G14990.1) = any of LOC110877928, LOC110913018

Members (22): HanXRQr2_Chr05g0215331, HanXRQr2_Chr05g0215361, HanXRQr2_Chr09g0397371, HanXRQr2_Chr14g0655331, LOC110864525, LOC110867902, LOC110877928, LOC110883802, LOC110899212, LOC110899213, LOC110900223, LOC110909005, LOC110911488, LOC110913018, LOC110915883, LOC110919696, LOC110921693, LOC110929908, LOC110930518, LOC110935793, LOC110941290, LOC110942378